Other Amino Acid Metabolism in Rhodococcus aetherivorans IcdP1
Subsystem of EMBL GEMs Rhodococcus aetherivorans IcdP1, a genome-scale metabolic model of Rhodococcus aetherivorans IcdP1. It holds 4 reactions and 6 genes.
The model file names no subsystems; reactions are grouped by the subsystem or pathway that their identifiers have in BiGG, VMH, KEGG or MetaCyc, so a group may be only a fragment of its pathway.

1. Amidase (AMID4), EC 3.5.1.4
   H2O + Acetamide -> Acetate + Ammonium  (cytosol)
   Genes: WP_050035404.1

2. Choline dehydrogenase (CHOLD), EC 1.1.1.1
   Choline + NAD+ -> Betaine aldehyde + H+ + NADH  (cytosol)
   Genes: adhE or WP_006945622.1 or WP_050034933.1

3. G glutamyltransferase (GTMLT), EC 2.3.2.2
   L-Alanine + Reduced glutathione -> Cys-Gly + 5 L Glutamyl L alanine  (cytosol)
   Genes: WP_029546696.1 and WP_050034462.1

4. NH4OH dissociation (NH4OHDs)
   H+ + Ammonium hydroxide <-> H2O + Ammonium  (cytosol)

Genes: WP_050035404.1, adhE, WP_006945622.1, WP_050034933.1, WP_029546696.1, WP_050034462.1